Protein homeostasis > proteolysis > serine-type peptidase activities > S9-class plastidial glutamyl peptidase (CGEP)
Lonicera japonica, MapMan bin assignment (PLAZA 5.0)

Identifier: 19.4.2.10
Parent bin: Protein homeostasis > proteolysis > serine-type peptidase activities

Genes assigned to this bin (3):
- Lj1A17T33
- Lj2A1206G24
- Lj2C1205T10
